A KEGG organism pathway
Organism: Actinotignum urinale (Prokaryotes > Bacteria > Actinomycetota > Actinotignum)
Projected from a reference pathway through KEGG orthologs, so not all of it need apply to this organism.
Only part of this genome's gene assignments is listed here.

Genes:
* secA (CJ184_001865): preprotein translocase subunit SecA [K03070; EC 7.4.2.8]
* secD (CJ184_007520): preprotein translocase subunit SecD [K03072]
* secE (CJ184_004710): preprotein translocase subunit SecE [K03073]
* secF (CJ184_007515): preprotein translocase subunit SecF [K03074]
* secG (CJ184_006825): preprotein translocase subunit SecG [K03075]
* secY (CJ184_004880): preprotein translocase subunit SecY [K03076]
* ffh (CJ184_000930): signal recognition particle protein [K03106; EC 3.6.5.4]
* ftsY (CJ184_000935): fused signal recognition particle receptor [K03110]
* yidC (CJ184_002880): YidC/Oxa1 family membrane protein insertase [K03217]

The pathway described above: Bacterial secretion system - Actinotignum urinale
KEGG pathway auu03070
Class: Environmental Information Processing > Membrane transport
